One subsystem of AGORA2 Lysinibacillus sphaericus OT4b25, a genome-scale metabolic model of Lysinibacillus sphaericus OT4b25, version 2.01: 8 reactions and 10 genes.
Reactions are grouped by the subsystem they have in other AGORA2 strains.

1. acetyl-CoA C-acyltransferase (butanoyl-CoA) (r), EC 2.3.1.16
   Acetyl-CoA + Butanoyl-CoA ⇌ 3-Oxohexanoyl-CoA + CoA  (cytoplasm)
   Genes: Lysinibacillus_sphaericus_OT4b25__.RAST.CDS.152 or Lysinibacillus_sphaericus_OT4b25__.RAST.CDS.4160 or Lysinibacillus_sphaericus_OT4b25__.RAST.CDS.1495 or Lysinibacillus_sphaericus_OT4b25__.RAST.CDS.3904 or Lysinibacillus_sphaericus_OT4b25__.RAST.CDS.3904 or Lysinibacillus_sphaericus_OT4b25__.RAST.CDS.1495 or Lysinibacillus_sphaericus_OT4b25__.RAST.CDS.4160
   MetaNetX MNXR343

2. acetyl-CoA C-acyltransferase (hexanoyl-CoA) (r), EC 2.3.1.16
   Acetyl-CoA + Hexanoyl-CoA (n-C6:0CoA) ⇌ 3-Oxooctanoyl-CoA + CoA  (cytoplasm)
   Genes: Lysinibacillus_sphaericus_OT4b25__.RAST.CDS.152 or Lysinibacillus_sphaericus_OT4b25__.RAST.CDS.4160 or Lysinibacillus_sphaericus_OT4b25__.RAST.CDS.3904 or Lysinibacillus_sphaericus_OT4b25__.RAST.CDS.1495
   MetaNetX MNXR344

3. acetyl-CoA C-acyltransferase (octanoyl-CoA) (r), EC 2.3.1.16
   Acetyl-CoA + Octanoyl-CoA (n-C8:0CoA) ⇌ 3-Oxodecanoyl-CoA + CoA  (cytoplasm)
   Genes: Lysinibacillus_sphaericus_OT4b25__.RAST.CDS.152 or Lysinibacillus_sphaericus_OT4b25__.RAST.CDS.4160 or Lysinibacillus_sphaericus_OT4b25__.RAST.CDS.1495 or Lysinibacillus_sphaericus_OT4b25__.RAST.CDS.3904
   MetaNetX MNXR345

4. acetyl-CoA C-acyltransferase (decanoyl-CoA) (r), EC 2.3.1.16
   Acetyl-CoA + Decanoyl-CoA (n-C10:0CoA) ⇌ 3-Oxododecanoyl-CoA + CoA  (cytoplasm)
   Genes: Lysinibacillus_sphaericus_OT4b25__.RAST.CDS.152 or Lysinibacillus_sphaericus_OT4b25__.RAST.CDS.1495 or Lysinibacillus_sphaericus_OT4b25__.RAST.CDS.3904 or Lysinibacillus_sphaericus_OT4b25__.RAST.CDS.4160
   MetaNetX MNXR346

5. acetyl-CoA C-acyltransferase (dodecanoyl-CoA) (r), EC 2.3.1.16
   Acetyl-CoA + Dodecanoyl-CoA (n-C12:0CoA) ⇌ 3-Oxotetradecanoyl-CoA + CoA  (cytoplasm)
   Genes: Lysinibacillus_sphaericus_OT4b25__.RAST.CDS.152 or Lysinibacillus_sphaericus_OT4b25__.RAST.CDS.4160 or Lysinibacillus_sphaericus_OT4b25__.RAST.CDS.3904 or Lysinibacillus_sphaericus_OT4b25__.RAST.CDS.1495
   MetaNetX MNXR347

6. acetyl-CoA C-acyltransferase (tetradecanoyl-CoA) (r), EC 2.3.1.16
   Acetyl-CoA + Tetradecanoyl-CoA (n-C14:0CoA) ⇌ 3-oxopalmitoyl-CoA(4-) + CoA  (cytoplasm)
   Genes: Lysinibacillus_sphaericus_OT4b25__.RAST.CDS.152 or Lysinibacillus_sphaericus_OT4b25__.RAST.CDS.4160 or Lysinibacillus_sphaericus_OT4b25__.RAST.CDS.3904 or Lysinibacillus_sphaericus_OT4b25__.RAST.CDS.1495
   MetaNetX MNXR348

7. Acetyl Coenzyme A Acp Transacylase, EC 2.3.1.38
   acyl carrier protein + Acetyl-CoA ⇌ Acetyl-ACP + CoA  (cytoplasm)
   Genes: Lysinibacillus_sphaericus_OT4b25__.RAST.CDS.4639 and (Lysinibacillus_sphaericus_OT4b25__.RAST.CDS.4638 or Lysinibacillus_sphaericus_OT4b25__.RAST.CDS.3068)
   MetaNetX MNXR35617

8. Malonyl Coenzyme A-Acp Transacylase, EC 2.3.1.85
   acyl carrier protein + Malonyl-CoA ⇌ CoA + Malonyl-[acyl-carrier protein]  (cytoplasm)
   Genes: Lysinibacillus_sphaericus_OT4b25__.RAST.CDS.2566 or Lysinibacillus_sphaericus_OT4b25__.RAST.CDS.2563 or Lysinibacillus_sphaericus_OT4b25__.RAST.CDS.4341
   MetaNetX MNXR35619

Subsystem: Fatty acid oxidation